# Protein translocation > mitochondrion > outer mitochondrion membrane TOM translocation system > component Tom6

Organism: Capsicum annuum
Source: MapMan bin assignment (PLAZA 5.0)

Genes assigned to this bin (1):
- CAN.G322.99

Identifier: 23.2.1.2
Parent bin: Protein translocation > mitochondrion > outer mitochondrion membrane TOM translocation system
